LPS lipid A biosynthesis in Jiella endophytica

Class: Bacterial outer membrane biogenesis. Proteins placed by automatic annotation (unreviewed entries).

Member: glucosamine-1-phosphate N-acetyltransferase (EC 2.3.1.157); UDP-N-acetylglucosamine diphosphorylase (EC 2.7.7.23). Genes: glmU (E3C22_21385, A0A4Y8RC95)
  alpha-D-glucosamine 1-phosphate + acetyl-CoA = N-acetyl-alpha-D-glucosamine 1-phosphate + CoA + H(+) [RHEA:13725]
  N-acetyl-alpha-D-glucosamine 1-phosphate + UTP + H(+) = UDP-N-acetyl-alpha-D-glucosamine + diphosphate [RHEA:13509]
Member: UDP-3-O-(3-hydroxymyristoyl)glucosamine N-acyltransferase (EC 2.3.1.191). Genes: lpxD (E3C22_07625, A0A4Y8RQA2)
  a UDP-3-O-[(3R)-3-hydroxyacyl]-alpha-D-glucosamine + a (3R)-hydroxyacyl-[ACP] = a UDP-2-N,3-O-bis[(3R)-3-hydroxyacyl]-alpha-D-glucosamine + holo-[ACP] + H(+) [RHEA:53836]
